Various types of N-glycan biosynthesis - Dendronephthya gigantea (soft corals)
KEGG pathway dgt00513
Organism: Dendronephthya gigantea (soft corals) (Eukaryotes > Animals > other Eumetazoa > Cnidarians)
The steps and any description are KEGG's general ones. This genome's genes are matched to them by orthology.
Class: Metabolism > Glycan biosynthesis and metabolism

Reactions
* (Glc)3 (GlcNAc)2 (Man)9 (PP-Dol)1 + Protein asparagine => Dolichyl diphosphate + (Glc)3 (GlcNAc)2 (Man)9 (Asn)1. Protein asparagine + G00008 <=> Dolichyl diphosphate + G00009 (R05976, EC 2.4.99.18). Catalysed by dolichyl-diphosphooligosaccharide---protein glycosyltransferase: 114518581, 114527593; dolichyl-diphosphooligosaccharide---protein glycosyltransferase subunit 1 (ribophorin I): 114526147; dolichyl-diphosphooligosaccharide---protein glycosyltransferase subunit 2 (ribophorin II): 114526897; dolichyl-diphosphooligosaccharide---protein glycosyltransferase subunit DDOST/WBP1: 114518274; dolichyl-diphosphooligosaccharide---protein glycosyltransferase subunit MAGT1/TUSC3: 114521439; oligosaccharyltransferase complex subunit OSTC: 114530938; transmembrane protein 258: 114520873; dolichyl-diphosphooligosaccharide--protein glycosyltransferase subunit KCP2: 114522627.
* (GlcNAc)2 (Man)9 (Asn)1 => (GlcNAc)2 (Man)8 (Asn)1. H2O + G00011 <=> D-Mannose + G10694 (R06722, EC 3.2.1.209). Catalysed by endoplasmic reticulum Man9GlcNAc2 1,2-alpha-mannosidase: 114519075.
* (GlcNAc)2 (Man)8 (Asn)1 => (GlcNAc)2 (Man)5 (Asn)1. G10694 + 3 H2O <=> G00012 + 3 D-Mannose (R12479, EC 3.2.1.113). Catalysed by mannosyl-oligosaccharide alpha-1,2-mannosidase: 114535692.
* (GlcNAc)2 (Man)5 (Asn)1 => (GlcNAc)3 (Man)5 (Asn)1. UDP-N-acetyl-D-glucosamine + G00012 <=> UDP + G00013 (R05983, EC 2.4.1.101). Catalysed by alpha-1,3-mannosyl-glycoprotein beta-1,2-N-acetylglucosaminyltransferase: 114525704.
* (GlcNAc)3 (Man)5 (Asn)1 => (GlcNAc)3 (Man)3 (Asn)1. G00013 + 2 H2O <=> G00014 + 2 alpha-D-Mannose (R05984, EC 3.2.1.114). Catalysed by alpha-mannosidase II: 114525319.
* (GlcNAc)3 (Man)3 (Asn)1 => (GlcNAc)4 (Man)3 (Asn)1. UDP-N-acetyl-D-glucosamine + G00014 <=> UDP + G00015 (R05985, EC 2.4.1.143). Catalysed by alpha-1,6-mannosyl-glycoprotein beta-1,2-N-acetylglucosaminyltransferase: 114523668, 114525536, 114525537, 114538190.
* (GlcNAc)4 (Man)3 (Asn)1 => Core fucose. GDP-L-fucose + G00015 <=> GDP + Core fucose (R05988, EC 2.4.1.68). Catalysed by glycoprotein 6-alpha-L-fucosyltransferase: 114525603, 114541960.
* (GlcNAc)3 (Man)3 (Asn)1 => (GlcNAc)3 (LFuc)1 (Man)3 (Asn)1. GDP-L-fucose + G00014 <=> GDP + G10770 (R09319, EC 2.4.1.68). Catalysed by glycoprotein 6-alpha-L-fucosyltransferase: 114525603, 114541960.
* (Gal)1 (GlcNAc)3 (LFuc)1 (Man)3 (Asn)1 => (Gal)1 (GlcNAc)2 (LFuc)1 (Man)3 (Asn)1. G13057 + H2O <=> N-Acetyl-D-glucosamine + G13058 (R09323, EC 3.2.1.52). Catalysed by hexosaminidase: 114535621, 114540941.
* UDP-N-acetyl-D-glucosamine + N-Acetyl-D-glucosaminyldiphosphodolichol <=> UDP + N,N'-Chitobiosyldiphosphodolichol (R05970, EC 2.4.1.141). Catalysed by beta-1,4-N-acetylglucosaminyltransferase: 114520020, 114520042; beta-1,4-N-acetylglucosaminyltransferase: 114535933.
* GDP-D-mannose + N,N'-Chitobiosyldiphosphodolichol <=> GDP + G00003 (R05972, EC 2.4.1.142). Catalysed by beta-1,4-mannosyltransferase: 114537768, 114537943.
* GDP-D-mannose + G00003 <=> GDP + G00004 (R05973, EC 2.4.1.132). Catalysed by alpha-1,3/alpha-1,6-mannosyltransferase: 114533068, 114534204.
* UDP-N-acetyl-D-glucosamine + G00015 <=> UDP + G00020 (R05987, EC 2.4.1.145). Catalysed by alpha-1,3-mannosylglycoprotein beta-1,4-N-acetylglucosaminyltransferase A/B: 114524852, 114541446.
* G00005 + GDP-D-mannose <=> G10526 + GDP (R06127, EC 2.4.1.131). Catalysed by alpha-1,2-mannosyltransferase: 114525280.
* G10526 + GDP-D-mannose <=> G00006 + GDP (R06128, EC 2.4.1.131). Catalysed by alpha-1,2-mannosyltransferase: 114525280.
* GDP-D-mannose + G00004 <=> GDP + G00005 (R06238, EC 2.4.1.257). Catalysed by alpha-1,3/alpha-1,6-mannosyltransferase: 114533068, 114534204.
* Dolichyl phosphate D-mannose + G00006 <=> Dolichyl phosphate + G10595 (R06258, EC 2.4.1.258). Catalysed by alpha-1,3-mannosyltransferase: 114518083.
* Dolichyl phosphate D-mannose + G10596 <=> Dolichyl phosphate + G10597 (R06260, EC 2.4.1.260). Catalysed by alpha-1,6-mannosyltransferase: 114521801.
* Dolichyl phosphate D-mannose + G10597 <=> Dolichyl phosphate + G00007 (R06261, EC 2.4.1.261). Catalysed by alpha-1,2-mannosyltransferase: 114524535.

Interactions and regulation (reference wiring, genes placed by orthology)
* Key: -> activation, -| inhibition, => induced expression, =| repressed expression, --- binding, -+- dissociation, ..> indirect effect, -/- lost interaction, ... state change.
* 114519075 [MAN1B] is linked to 114535692 [MAN1A_C] (relation type not given)
* 114535692 [MAN1A_C] is linked to 114525704 [MGAT1] (relation type not given)
* 114525704 [MGAT1] is linked to 114525319 [MAN2] (relation type not given)
* 114525319 [MAN2] is linked to 114523668 [MGAT2] group (114523668 [MGAT2], 114525536 [MGAT2], 114525537 [MGAT2], 114538190 [MGAT2]) (relation type not given)

Other genes on the map
* 114524185: beta-hexosaminidase subunit alpha-like [K12373; EC 3.2.1.52]
* 114529592: beta-hexosaminidase subunit beta-like [K12373; EC 3.2.1.52]
* 114535614: uncharacterized protein LOC114535614 [K12373; EC 3.2.1.52]
* 114517430: alpha-1,6-mannosyl-glycoprotein 4-beta-N-acetylglucosaminyltransferase-like [K13748; EC 2.4.1.201, 2.4.1.145]
* 114519996: alpha-1,3-mannosyl-glycoprotein 4-beta-N-acetylglucosaminyltransferase C-like isoform X1 [K13748; EC 2.4.1.201, 2.4.1.145]
* 114519998: alpha-1,3-mannosyl-glycoprotein 4-beta-N-acetylglucosaminyltransferase C-like [K13748; EC 2.4.1.201, 2.4.1.145]
* 114524837: alpha-1,3-mannosyl-glycoprotein 4-beta-N-acetylglucosaminyltransferase C-like [K13748; EC 2.4.1.201, 2.4.1.145]
* 114542530: alpha-1,3-mannosyl-glycoprotein 4-beta-N-acetylglucosaminyltransferase C-like [K13748; EC 2.4.1.201, 2.4.1.145]
* 114523273: beta-1,4-N-acetylgalactosaminyltransferase 3-like [K09657; EC 2.4.1.244]
